Carbohydrate metabolism > plastidial glycolysis > pyruvate kinase
Anthoceros agrestis, MapMan bin assignment (PLAZA 5.0)

Identifier: 3.12.8
Parent bin: Carbohydrate metabolism > plastidial glycolysis

Genes assigned to this bin (3):
- AagrBONN_evm.TU.Sc2ySwM_344.768
- AagrBONN_evm.TU.Sc2ySwM_340.17
- AagrBONN_evm.TU.Sc2ySwM_344.4845
